Biosynthesis of enediyne antibiotics - Singulisphaera acidiphila
KEGG pathway saci01059
Organism: Singulisphaera acidiphila (Prokaryotes > Bacteria > Planctomycetota > Singulisphaera)
Genes are placed on KEGG's reference pathway by orthology. The organism may not use every step.
Class: Metabolism > Metabolism of terpenoids and polyketides

Reactions
* D-Mannose 1-phosphate <=> NDP-D-mannose (R11429). Catalysed by NDP-mannose synthase: Sinac_3098.

Other genes on the map
* Sinac_1103: hypothetical protein [K21162]
* Sinac_2706: hypothetical protein [K21162]
* Sinac_4841: TPR repeat-containing protein [K21162]
* Sinac_4842: hypothetical protein [K21162]
* Sinac_4941: hypothetical protein [K21162]
* Sinac_5485: hypothetical protein [K21162]
* Sinac_7206: thioredoxin domain-containing protein [K21162]
